Pentose phosphate pathway in Candidatus Hamiltonella defensa Bemisia tabaci MEAM1

Genome GCF_002285855.1 (Gammaproteobacteria); 6 of 8 orthologous groups present.

- Zwf, Glucose-6-phosphate dehydrogenase (COG0364; EC 1.1.1.49): BA171_RS07430 (WP_046493645.1, 491 aa)
- Gnd, 6-phosphogluconate dehydrogenase (COG0362; EC 1.1.1.44): BA171_RS03820 (WP_046493667.1, 470 aa)
- Rpe, Ribulose-5-phosphate 3-epimerase (COG0036; EC 5.1.3.1): BA171_RS03060 (WP_016857130.1, 225 aa)
- RpiA, Ribose 5-phosphate isomerase A (COG0120; EC 5.3.1.6): BA171_RS01245 (WP_016857046.1, 218 aa)
- TktA, Transketolase (COG0021; EC 2.2.1.1): BA171_RS07750 (WP_046493922.1, 669 aa)
- TalB, Transaldolase (COG0176; EC 2.2.1.2): BA171_RS07115 (WP_016857124.1, 318 aa)
Not found in this genome: Pgl (COG0363), RpiB (COG0698)
